N-acetylneuraminate metabolism in Phaetusa simplex

Class: Amino-sugar metabolism. Proteins placed by automatic annotation (unreviewed entries).

Member: N-acylneuraminate cytidylyltransferase (EC 2.7.7.43). Genes: Cmas (PHASIM_R02448, A0A7L4B737)
  an N-acylneuraminate + CTP = a CMP-N-acyl-beta-neuraminate + diphosphate [RHEA:11344]
